Organism: Brachypodium distachyon
Source: MapMan bin assignment (PLAZA 5.0)

Genes assigned to this bin (1):
- LOC100826805 (aspartate-semialdehyde dehydrogenase)

MapMan bin: Amino acid metabolism > biosynthesis > aspartate family > aspartate-derived amino acids > aspartate-semialdehyde dehydrogenase
Identifier: 4.1.2.2.2
Parent bin: Amino acid metabolism > biosynthesis > aspartate family > aspartate-derived amino acids
